Organism: Helianthus annuus

Inferred computationally, by protein orthology, from the curated rice pathway; names of forms and residue numbers follow that pathway's proteins.

Steps, following the curated links (steps without a link are placed after those that make their inputs):

Reaction 1: Phosphoglucomutase
Reaction: G6P → G1P
Location: cytosol
Catalysed by: phosphoglucomutase, phosphoglucomutase activity (EC 5.4.2.2)
Where:
  G6P = alpha-D-glucose 6-phosphate(2-)
  G1P = alpha-D-glucose 1-phosphate(2-)
  phosphoglucomutase = any of Homologues of phosphoglucomutase, LOC110908878
  Homologues of phosphoglucomutase = any of LOC110915197, LOC110926316
Follows, from another pathway: UTP--glucose-1-phosphate uridylyltransferase
Leads to: step 2
Leads on, in another pathway, to: UTP--glucose-1-phosphate uridylyltransferase; alpha-D-glucose 6-phosphate <=> fructose-6-phosphate [cytosol]; ADP-glucose pyrophosphorylase (AGPase); Glucose-1-phosphate adenylyltransferase (amyloplast)

Reaction 2: UTP--glucose-1-phosphate uridylyltransferase
Reaction: G1P + UTP → PPi + UDP-Glc
Location: cytosol
Where:
  UDP-Glc = UDP-alpha-D-glucose(2-)

Reaction 3: Sucrose-phosphate synthase
Reaction: UDP-Glc + Fru(6)P → UDP + sucrose-6-phosphate
Location: cytosol
Catalysed by: sucrose-phosphate synthase, sucrose-phosphate synthase activity (EC 2.4.1.14)
Where:
  Fru(6)P = beta-D-fructofuranose 6-phosphate(2-)
  sucrose-6-phosphate = sucrose 6(F)-phosphate
  sucrose-phosphate synthase = any of Homologues of sucrose-phosphate synthase (LOC_OS08G20660.1), LOC110912341
  Homologues of sucrose-phosphate synthase (LOC_OS08G20660.1) = any of LOC110898571, LOC110893891, LOC110928688
Follows, from another pathway: UTP--glucose-1-phosphate uridylyltransferase
Leads to: step 4

Reaction 4: Sucrose-phosphatase
Reaction: H2O + sucrose-6-phosphate → Pi + Suc
Location: cytosol
Catalysed by: Homologues of sucrose-phosphatase (LOC_OS01G27880.1), sucrose-phosphate phosphatase activity (EC 3.1.3.24)
Where:
  Suc = sucrose
  Homologues of sucrose-phosphatase (LOC_OS01G27880.1) = any of LOC110904344, LOC110880252

Reaction 5: Sucrose synthase
Reaction: Fru + UDP-Glc → Suc + UDP
Location: cytosol
Catalysed by: sucrose synthase, sucrose synthase activity (EC 2.4.1.13)
Where:
  Fru = D-fructose
  sucrose synthase = any of LOC110887011, LOC110868211, Homologues of sucrose synthase (LOC_OS03G22120.1)
  Homologues of sucrose synthase (LOC_OS03G22120.1) = any of LOC110937070, LOC110942429
Follows, from another pathway: UDP-glucose 4-epimerase; UTP--glucose-1-phosphate uridylyltransferase
Leads on, in another pathway, to: UTP--glucose-1-phosphate uridylyltransferase

Participating genes (13): LOC110868211, LOC110880252, LOC110887011, LOC110893891, LOC110898571, LOC110904344, LOC110908878, LOC110912341, LOC110915197, LOC110926316, LOC110928688, LOC110937070, LOC110942429

Name of the pathway: Sucrose biosynthesis
Plant Reactome R-HAN-1119465; GO: sucrose biosynthetic process (GO:0005986)

Parent pathway: Carbohydrate metabolism